Fatty acid beta-oxidation in Jeotgalibacillus soli

Class: Lipid metabolism. Proteins placed by automatic annotation (unreviewed entries).

Member: 3-hydroxyacyl-CoA dehydrogenase (EC 1.1.1.35). Genes: KP78_38890 (A0A0C2VDM5)
  a (3S)-3-hydroxyacyl-CoA + NAD(+) = a 3-oxoacyl-CoA + NADH + H(+) [RHEA:22432]
